Organism: Pseudofrankia asymbiotica. Proteins placed by automatic annotation (unreviewed entries).

Sub-pathway: UDP from UMP (UMPK route)
Step 1 of 1: UMP kinase (EC 2.7.4.22). Genes: pyrH (BL253_10230, A0A1V2IDH0)
  UMP + ATP = UDP + ADP [RHEA:24400]

Sub-pathway: CTP from UDP
Step 2 of 2: CTP synthase (glutamine hydrolyzing) (EC 6.3.4.2). Genes: BL253_14070 (A0A1V2IBB6)
  UTP + L-glutamine + ATP + H2O = CTP + L-glutamate + ADP + phosphate + 2 H(+) [RHEA:26426]
Step 2 of 2: CTP synthase (glutamine hydrolyzing) (EC 6.3.4.2). Genes: pyrG (BL253_35985, A0A1V2I035)
  UTP + L-glutamine + ATP + H2O = CTP + L-glutamate + ADP + phosphate + 2 H(+) [RHEA:26426]
  L-glutamine + H2O = L-glutamate + NH4(+) [RHEA:15889]
  UTP + NH4(+) + ATP = CTP + ADP + phosphate + 2 H(+) [RHEA:16597]

Pathway: CTP biosynthesis via de novo pathway (pyrimidine metabolism) in Pseudofrankia asymbiotica.
